Phospholipid metabolism in Mesorhizobium neociceri

Class: Lipid metabolism. Proteins placed by automatic annotation (unreviewed entries).

Member: acyl phosphate:glycerol-3-phosphate acyltransferase (EC 2.3.1.275). Genes: plsY (H0241_09070, A0A838B0P2)
  an acyl phosphate + sn-glycerol 3-phosphate = a 1-acyl-sn-glycero-3-phosphate + phosphate [RHEA:34075]
Member: phosphate acyltransferase (EC 2.3.1.274). Genes: plsX (H0241_26155, A0A838BE91)
  a fatty acyl-[ACP] + phosphate = an acyl phosphate + holo-[ACP] [RHEA:42292]
